Pantothenate/CoA biosynthesis in Pontivivens ytuae MT2928

Genome GCF_015679265.1 (Alphaproteobacteria); 7 of 13 orthologous groups present.

- PanB, Ketopantoate hydroxymethyltransferase (COG0413; EC 2.1.2.11): I0K15_RS17525 (WP_196102769.1, 272 aa)
- PanE, Ketopantoate reductase (COG1893; EC 1.1.1.169): I0K15_RS12085 (WP_196101768.1, 337 aa)
- PanC, Pantothenate synthetase (pantoate--beta-alanine ligase, AMP-forming) (COG0414; EC 6.3.2.1): I0K15_RS17530 (WP_230374172.1, 271 aa)
- CoaA, Pantothenate kinase (COG1072; EC 2.7.1.33): I0K15_RS12120 (WP_196101773.1, 194 aa)
- CoaBC, Phosphopantothenoylcysteine synthetase (COG0452; EC 4.1.1.36;EC 6.3.2.5): I0K15_RS05390 (WP_196104376.1, 396 aa)
- CoaD, Phosphopantetheine adenylyltransferase (COG0669; EC 2.7.7.3): I0K15_RS17350 (WP_196102736.1, 168 aa)
- CoaE, Dephospho-CoA kinase (COG0237; EC 2.7.1.24): I0K15_RS09275 (WP_196105154.1, 198 aa)
Not found in this genome: PanD (COG0853), GadA (COG0076), aPPS (COG1701), PanK (COG5146), PoK (COG1829), CAB4 (COG1019)
